MapMan bin: Protein homeostasis > ubiquitin-proteasome system > ubiquitin-fold protein conjugation > ubiquitin conjugation (ubiquitylation) > ubiquitin-ligase E3 activities > RBR-type E3 ligase activities > plant-specific E3 ubiquitin ligase (RSL/RFA)
Species: Trochodendron aralioides
Database: MapMan bin assignment (PLAZA 5.0)
Identifier: 19.2.2.1.4.4.4
Parent bin: Protein homeostasis > ubiquitin-proteasome system > ubiquitin-fold protein conjugation > ubiquitin conjugation (ubiquitylation) > ubiquitin-ligase E3 activities > RBR-type E3 ligase activities

Genes assigned to this bin (10):
TAR626G0753, TAR626G1793, TAR383G0998, TAR626G1662, TAR633G1515, TAR636G3664, TAR626G1690, TAR636G0050, TAR627G1088, TAR383G0224
